Organism: Sulfuricella denitrificans skB26. Proteins placed by automatic annotation (unreviewed entries).

Member: UDP-N-acetylglucosamine diphosphorylase (EC 2.7.7.23); glucosamine-1-phosphate N-acetyltransferase (EC 2.3.1.157). Genes: glmU (SCD_n03018, S6B918)
  N-acetyl-alpha-D-glucosamine 1-phosphate + UTP + H(+) = UDP-N-acetyl-alpha-D-glucosamine + diphosphate [RHEA:13509]
  alpha-D-glucosamine 1-phosphate + acetyl-CoA = N-acetyl-alpha-D-glucosamine 1-phosphate + CoA + H(+) [RHEA:13725]
Member: UDP-3-O-(3-hydroxymyristoyl)glucosamine N-acyltransferase (EC 2.3.1.191). Genes: lpxD (SCD_n01625, S6AH56)
  a UDP-3-O-[(3R)-3-hydroxyacyl]-alpha-D-glucosamine + a (3R)-hydroxyacyl-[ACP] = a UDP-2-N,3-O-bis[(3R)-3-hydroxyacyl]-alpha-D-glucosamine + holo-[ACP] + H(+) [RHEA:53836]
Member: lipid-A-disaccharide synthase (EC 2.4.1.182). Genes: lpxB (SCD_n01622, S6ACB8)
  a lipid X + a UDP-2-N,3-O-bis[(3R)-3-hydroxyacyl]-alpha-D-glucosamine = a lipid A disaccharide + UDP + H(+) [RHEA:67828]

Pathway: LPS lipid A biosynthesis (bacterial outer membrane biogenesis) in Sulfuricella denitrificans skB26.
